Pyridoxal 5'-phosphate biosynthesis in Acidimicrobium ferrooxidans DSM 10331

Class: Cofactor biosynthesis. Proteins placed by automatic annotation (unreviewed entries).

Member: pyridoxal 5'-phosphate synthase (glutamine hydrolyzing) (EC 4.3.3.6). Genes: pdxS (Afer_1221, C7LZJ4)
  aldehydo-D-ribose 5-phosphate + D-glyceraldehyde 3-phosphate + L-glutamine = pyridoxal 5'-phosphate + L-glutamate + phosphate + 3 H2O + H(+) [RHEA:31507]
Member: pyridoxal 5'-phosphate synthase (glutamine hydrolyzing) (EC 4.3.3.6); glutaminase (EC 3.5.1.2). Genes: pdxT (Afer_1220, C7LZJ3)
  aldehydo-D-ribose 5-phosphate + D-glyceraldehyde 3-phosphate + L-glutamine = pyridoxal 5'-phosphate + L-glutamate + phosphate + 3 H2O + H(+) [RHEA:31507]
  L-glutamine + H2O = L-glutamate + NH4(+) [RHEA:15889]
